# RNA biosynthesis > DNA-dependent RNA polymerase (Pol) complexes > Pol I-V shared regulatory components > subunit 3

Organism: Medicago truncatula
Source: MapMan bin assignment (PLAZA 5.0)

Genes assigned to this bin (1):
- Medtr4g084150

Identifier: 15.1.6.1
Parent bin: RNA biosynthesis > DNA-dependent RNA polymerase (Pol) complexes > Pol I-V shared regulatory components
